Prephenate biosynthesis in Mycena sanguinolenta

Class: Metabolic intermediate biosynthesis. Proteins placed by automatic annotation (unreviewed entries).

Sub-pathway: prephenate from chorismate
Step 1 of 1: chorismate mutase (EC 5.4.99.5). Genes: MSAN_01864900 (A0A8H6XU65)
  chorismate = prephenate [RHEA:13897]
